# RNA biosynthesis > RNA polymerase III-dependent transcription > TFIIIc transcription factor complex > component TFC7/Tau55

Organism: Oryza sativa ssp. japonica
Source: MapMan bin assignment (PLAZA 5.0)

Genes assigned to this bin (1):
- LOC4336478 (uncharacterized LOC4336478)

Identifier: 15.4.4.5
Parent bin: RNA biosynthesis > RNA polymerase III-dependent transcription > TFIIIc transcription factor complex
